Organism: Beta vulgaris
Source: MapMan bin assignment (PLAZA 5.0)

Genes assigned to this bin (16):
EL10Ac3g07249 EL10Ac5g11780 EL10Ac5g12743 EL10As1g23042 EL10Ac1g01664 EL10Ac7g16031 EL10Ac1g02054 EL10Ac5g11974 EL10Ac9g21915 EL10Ac2g04602 EL10Ac3g05719 EL10Ac3g05987 EL10Ac5g11159 EL10Ac2g04073 EL10Ac3g05986 EL10Ac6g14073

MapMan bin: Protein homeostasis > proteolysis > serine-type peptidase activities > S54-class protease (RBL))
Identifier: 19.4.2.6
Parent bin: Protein homeostasis > proteolysis > serine-type peptidase activities
